Organism: Helianthus annuus
Source: MapMan bin assignment (PLAZA 5.0)

UFM1-specific protease (1):
HanXRQChr05g0156141

MapMan bin: Protein homeostasis > ubiquitin-proteasome system > ubiquitin-fold protein deconjugation > UFM deconjugation
Identifier: 19.2.3.4
Parent bin: Protein homeostasis > ubiquitin-proteasome system > ubiquitin-fold protein deconjugation
Child terms with annotated genes: Protein homeostasis > ubiquitin-proteasome system > ubiquitin-fold protein deconjugation > UFM deconjugation > UFM1-specific protease (1)
